Tetrahydrofolate interconversion in Sphingobacterium deserti

Class: One-carbon metabolism. Proteins placed by automatic annotation (unreviewed entries).

Member: glycine hydroxymethyltransferase (EC 2.1.2.1). Genes: glyA (DI53_0863, A0A0B8T2Y3)
  (6R)-5,10-methylene-5,6,7,8-tetrahydrofolate + glycine + H2O = (6S)-5,6,7,8-tetrahydrofolate + L-serine [RHEA:15481]
Member: methylenetetrahydrofolate reductase (NADH) (EC 1.5.1.54); methylenetetrahydrofolate reductase [NAD(P)H] (EC 1.5.1.20). Genes: DI53_2169 (A0A0B8T7Z7)
  (6S)-5-methyl-5,6,7,8-tetrahydrofolate + NAD(+) = (6R)-5,10-methylene-5,6,7,8-tetrahydrofolate + NADH + H(+) [RHEA:19821]
Member: methylenetetrahydrofolate dehydrogenase (NADP(+)) (EC 1.5.1.5); methenyltetrahydrofolate cyclohydrolase (EC 3.5.4.9). Genes: folD (DI53_0359, A0A0B8TC70)
  (6R)-5,10-methylene-5,6,7,8-tetrahydrofolate + NADP(+) = (6R)-5,10-methenyltetrahydrofolate + NADPH [RHEA:22812]
  (6R)-5,10-methenyltetrahydrofolate + H2O = (6R)-10-formyltetrahydrofolate + H(+) [RHEA:23700]
